L-lysine biosynthesis via DAP pathway in Pseudomonas palleroniana

Class: Amino-acid biosynthesis. Proteins placed by automatic annotation (unreviewed entries).

Sub-pathway: (S)-tetrahydrodipicolinate from L-aspartate
Step 1 of 4: aspartate kinase (EC 2.7.2.4). Genes: C9383_08395 (A0A1H5MKD8)
  L-aspartate + ATP = 4-phospho-L-aspartate + ADP [RHEA:23776]
Step 2 of 4: aspartate-semialdehyde dehydrogenase (EC 1.2.1.11). Genes: asd (C9383_03515, A0A1H5N8W9)
  L-aspartate 4-semialdehyde + phosphate + NADP(+) = 4-phospho-L-aspartate + NADPH + H(+) [RHEA:24284]
Step 3 of 4: 4-hydroxy-tetrahydrodipicolinate synthase (EC 4.3.3.7). Genes: dapA (C9383_05570, A0A1H5GU29)
  L-aspartate 4-semialdehyde + pyruvate = (2S,4S)-4-hydroxy-2,3,4,5-tetrahydrodipicolinate + H2O + H(+) [RHEA:34171]
Step 4 of 4: 4-hydroxy-tetrahydrodipicolinate reductase (EC 1.17.1.8). Genes: dapB (C9383_19265, A0A1H5AZ45)
  (S)-2,3,4,5-tetrahydrodipicolinate + NADP(+) + H2O = (2S,4S)-4-hydroxy-2,3,4,5-tetrahydrodipicolinate + NADPH + H(+) [RHEA:35331]
  (S)-2,3,4,5-tetrahydrodipicolinate + NAD(+) + H2O = (2S,4S)-4-hydroxy-2,3,4,5-tetrahydrodipicolinate + NADH + H(+) [RHEA:35323]

Sub-pathway: LL-2,6-diaminopimelate from (S)-tetrahydrodipicolinate (succinylase route)
Step 1 of 3: 2,3,4,5-tetrahydropyridine-2,6-dicarboxylate N-succinyltransferase (EC 2.3.1.117). Genes: dapD (C9383_00720, A0A1H5HGP9)
  (S)-2,3,4,5-tetrahydrodipicolinate + succinyl-CoA + H2O = (S)-2-succinylamino-6-oxoheptanedioate + CoA [RHEA:17325]
Step 3 of 3: succinyl-diaminopimelate desuccinylase (EC 3.5.1.18). Genes: dapE (C9383_00695, A0A1H5HH88)
  N-succinyl-(2S,6S)-2,6-diaminopimelate + H2O = (2S,6S)-2,6-diaminopimelate + succinate [RHEA:22608]

Sub-pathway: DL-2,6-diaminopimelate from LL-2,6-diaminopimelate
Step 1 of 1: diaminopimelate epimerase (EC 5.1.1.7). Genes: dapF (C9383_16405, A0A1H5KZR2), dapF (C9383_24380, A0A1H5NM99)
  (2S,6S)-2,6-diaminopimelate = meso-2,6-diaminopimelate [RHEA:15393]

Sub-pathway: L-lysine from DL-2,6-diaminopimelate
Step 1 of 1: diaminopimelate decarboxylase (EC 4.1.1.20). Genes: lysA (C9383_16410, A0A1H5L216)
  meso-2,6-diaminopimelate + H(+) = L-lysine + CO2 [RHEA:15101]
